# Benzoate degradation - Geomonas subterranea
KEGG pathway gsub00362
Organism: Geomonas subterranea (Prokaryotes > Bacteria > Thermodesulfobacteriota > Geomonas)
Derived from the reference map by orthology, which does not show that the pathway is active here.
Class: Metabolism > Xenobiotics biodegradation and metabolism

[Benzoyl-CoA degradation, benzoyl-CoA => 3-hydroxypimeloyl-CoA (module M00541, complete in this genome)]
1. Benzoyl-CoA => Cyclohexa-1,5-diene-1-carbonyl-CoA. Benzoyl-CoA + Reduced acceptor <=> Cyclohexa-1,5-diene-1-carbonyl-CoA + Acceptor (R10961, EC 1.3.-.-). Catalysed by benzoyl-CoA reductase subunit BamB: KP001_01935; benzoyl-CoA reductase subunit BamC: KP001_01940.
2. Cyclohexa-1,5-diene-1-carbonyl-CoA <=> 6-Hydroxycyclohex-1-ene-1-carbonyl-CoA. Cyclohexa-1,5-diene-1-carbonyl-CoA + H2O <=> 6-Hydroxycyclohex-1-ene-1-carbonyl-CoA (R05597, EC 4.2.1.100). Catalysed by cyclohexa-1,5-dienecarbonyl-CoA hydratase: KP001_01875.
3. 6-Hydroxycyclohex-1-ene-1-carbonyl-CoA => 6-Oxocyclohex-1-ene-1-carbonyl-CoA. 6-Hydroxycyclohex-1-ene-1-carbonyl-CoA + NAD+ <=> 6-Oxocyclohex-1-ene-1-carbonyl-CoA + NADH + H+ (R05581, EC 1.1.1.368). Catalysed by 6-hydroxycyclohex-1-ene-1-carbonyl-CoA dehydrogenase: had (KP001_01870).
4. 6-Oxocyclohex-1-ene-1-carbonyl-CoA => 3-Hydroxypimeloyl-CoA. 6-Oxocyclohex-1-ene-1-carbonyl-CoA + 2 H2O <=> 3-Hydroxypimeloyl-CoA (R05594, EC 3.7.1.21). Catalysed by 6-oxocyclohex-1-ene-carbonyl-CoA hydrolase: oah (KP001_01930).

[Further reactions]
2-Hydroxymuconate <=> gamma-Oxalocrotonate (R03966, EC 5.3.2.6). Catalysed by 4-oxalocrotonate tautomerase: KP001_05990, KP001_05085, KP001_09710.
3-Oxoadipyl-CoA => Succinyl-CoA + Acetyl-CoA. Succinyl-CoA + Acetyl-CoA <=> CoA + 3-Oxoadipyl-CoA (R00829, EC 2.3.1.16). Catalysed by acetyl-CoA acyltransferase: KP001_05565.
3-Hydroxypimeloyl-CoA => 3-Oxopimeloyl-CoA. 3-Hydroxypimeloyl-CoA + NAD+ <=> 3-Oxopimeloyl-CoA + NADH + H+ (R05305, EC 1.1.1.35). Catalysed by 3-hydroxyacyl-CoA dehydrogenase: KP001_05570.
3-Oxopimeloyl-CoA => Glutaryl-CoA. 3-Oxopimeloyl-CoA + CoA <=> Glutaryl-CoA + Acetyl-CoA (R05586, EC 2.3.1.16). Catalysed by acetyl-CoA acyltransferase: KP001_05565.
(S)-3-Hydroxybutanoyl-CoA => Acetoacetyl-CoA. (S)-3-Hydroxybutanoyl-CoA + NADP+ <=> Acetoacetyl-CoA + NADPH + H+ (R01976, EC 1.1.1.157). Catalysed by 3-hydroxybutyryl-CoA dehydrogenase: KP001_01535, KP001_02015.
Acetoacetyl-CoA => Acetyl-CoA. 2 Acetyl-CoA <=> CoA + Acetoacetyl-CoA (R00238, EC 2.3.1.16, 2.3.1.9). Catalysed by acetyl-CoA C-acetyltransferase: KP001_01530, KP001_02010, KP001_08780; acetyl-CoA acyltransferase: KP001_05565.
Glutaryl-CoA => Glutaconyl-1-CoA. Glutaryl-CoA + Acceptor <=> Glutaconyl-1-CoA + Reduced acceptor (R05579, EC 1.3.99.32). Catalysed by glutaryl-CoA dehydrogenase (non-decarboxylating): KP001_01975.
Glutaconyl-1-CoA => Crotonoyl-CoA. Glutaconyl-1-CoA <=> Crotonoyl-CoA + CO2 (R03028, EC 7.2.4.5). Catalysed by glutaconyl-CoA decarboxylase subunit alpha: KP001_01980; glutaconyl-CoA/methylmalonyl-CoA decarboxylase subunit gamma: KP001_14755.

[Modules complete in this genome]
Benzoyl-CoA degradation, benzoyl-CoA => 3-hydroxypimeloyl-CoA (M00541)
